Trehalose biosynthesis in Dyella jiangningensis

Class: Glycan biosynthesis. Proteins placed by automatic annotation (unreviewed entries).

Member: alpha,alpha-trehalose-phosphate synthase (UDP-forming) (EC 2.4.1.15). Genes: CA260_16565 (A0A328P304)
  D-glucose 6-phosphate + UDP-alpha-D-glucose = alpha,alpha-trehalose 6-phosphate + UDP + H(+) [RHEA:18889]
Member: trehalose-phosphatase (EC 3.1.3.12). Genes: CA260_16555 (A0A328P333)
  alpha,alpha-trehalose 6-phosphate + H2O = alpha,alpha-trehalose + phosphate [RHEA:23420]
Other members. Genes: CA260_10875 (A0A328P4E8)
